Vesicle trafficking > ER export trafficking > protein cargo receptor activities > membrane protein cargo receptor (CNIH)
Spirodela polyrhiza, MapMan bin assignment (PLAZA 5.0)

Identifier: 22.1.2.2
Parent bin: Vesicle trafficking > ER export trafficking > protein cargo receptor activities

Genes assigned to this bin (3):
- Spipo10G0022900
- Spipo11G0029100
- Spipo1G0094800
